Protein lipoylation via exogenous pathway in Sphingobacterium psychroaquaticum

Class: Protein modification. Proteins placed by automatic annotation (unreviewed entries).

Sub-pathway: protein N(6)-(lipoyl)lysine from lipoate
Step 1 of 2: lipoate--protein ligase (EC 6.3.1.20). Genes: SAMN05660862_1837 (A0A1X7JLQ8)
  L-lysyl-[lipoyl-carrier protein] + (R)-lipoate + ATP = N(6)-[(R)-lipoyl]-L-lysyl-[lipoyl-carrier protein] + AMP + diphosphate + H(+) [RHEA:49288]
